Organism: Chelydra serpentina. Proteins placed by automatic annotation (unreviewed entries).

Member: N-acetylglucosaminylphosphatidylinositol deacetylase (EC 3.5.1.89). Genes: ENSCSRG00000008205.1 (A0A8C3S7L2)
  a 6-(N-acetyl-alpha-D-glucosaminyl)-1-(1,2-diacyl-sn-glycero-3-phospho)-1D-myo-inositol + H2O = a 6-(alpha-D-glucosaminyl)-1-(1,2-diacyl-sn-glycero-3-phospho)-1D-myo-inositol + acetate [RHEA:11660]
Other members. Genes: ENSCSRG00000004623.1 (A0A8C3RZ99), ENSCSRG00000007923.1 (A0A8C3S8H3), ENSCSRG00000010470.1 (A0A8C3SEH6), ENSCSRG00000011472.1 (A0A8C3SK57), ENSCSRG00000013725.1 (A0A8C3SS02), ENSCSRG00000015455.1 (A0A8C3SWL0), ENSCSRG00000017110.1 (A0A8C3SZX8), ENSCSRG00000017604.1 (A0A8C3T1Q8), ENSCSRG00000016810.1 (A0A8C3T3B9), ENSCSRG00000018361.1 (A0A8C3TAZ4), ENSCSRG00000019444.1 (A0A8C3TCC6), ENSCSRG00000020873.1 (A0A8C3TGC5), ENSCSRG00000003077.1 (A0A8C3XJJ4), ENSCSRG00000010166.1 (A0A8C3XPN0), ENSCSRG00000018025.1 (A0A8C3XU08), PIGH (G0U57_002267, A0A8T1SRA0), PIGP (G0U57_020650, A0A8T1SVL6), PIGW (G0U57_008770, A0A8T1T8I9)

Pathway: glycosylphosphatidylinositol-anchor biosynthesis (glycolipid biosynthesis) in Chelydra serpentina.
